MapMan bin: Vesicle trafficking > post-Golgi trafficking > target membrane fusion > membrane fusion complexes > Qc-type SNARE components > SYP7-group component
Species: Carica papaya
Database: MapMan bin assignment (PLAZA 5.0)
Identifier: 22.3.5.1.4.3
Parent bin: Vesicle trafficking > post-Golgi trafficking > target membrane fusion > membrane fusion complexes > Qc-type SNARE components

Genes assigned to this bin (4):
Cpa.g.sc11.34, Cpa.g.sc3726.1, Cpa.g.sc435.2, Cpa.g.sc45.54
